Non-phosphorylated Entner-Doudoroff pathway in Acidovorax carolinensis NA2

Genome GCF_002157165.1 (Betaproteobacteria); 8 of 11 orthologous groups present.

- Gdh, Glucose 1-dehydrogenase (COG1063; EC 1.1.1.47): CBP33_RS05990 (WP_086911820.1, 366 aa)
  (1) D-glucose + NADP(+) = D-glucono-1,5-lactone + NADPH + H(+). (2) D-glucose + NAD(+) = D-glucono-1,5-lactone + NADH + H(+)
- Gld, Glucose 1-dehydrogenase (COG2303; EC 1.1.5.9): CBP33_RS01225 (WP_086913874.1, 559 aa), CBP33_RS02160 (WP_086911177.1, 529 aa)
  a quinone + D-glucose = D-glucono-1,5-lactone + a quinol
- Gnl, Gluconolactonase (COG3386; EC 3.1.1.17): CBP33_RS03285 (WP_086911369.1, 302 aa), CBP33_RS05895 (WP_086911806.1, 372 aa)
  D-glucono-1,5-lactone + H2O = D-gluconate + H(+)
- Gad, Gluconate dehydratase (COG4948; EC 4.2.1.39): CBP33_RS05920 (WP_086913989.1, 445 aa), CBP33_RS07800 (WP_086912052.1, 394 aa), CBP33_RS16240 (WP_086913445.1, 289 aa)
  D-gluconate = 2-dehydro-3-deoxy-D-gluconate + H2O
- CutA, Glyceraldehyde dehydrogenase large chain (COG1529; EC 1.2.99.8): CBP33_RS05800 (WP_086911789.1, 795 aa), CBP33_RS09875 (WP_086912402.1, 761 aa)
  D-glyceraldehyde + A + H2O = (R)-glycerate + AH2 + H(+)
- CutB, Glyceraldehyde dehydrogenase medium chain (COG1319; EC 1.2.99.8): CBP33_RS05805 (WP_086911790.1, 263 aa)
  D-glyceraldehyde + A + H2O = (R)-glycerate + AH2 + H(+)
- CutC, Glyceraldehyde dehydrogenase small chain (COG2080; EC 1.2.99.8): CBP33_RS05795 (WP_086911788.1, 156 aa), CBP33_RS09880 (WP_086912403.1, 152 aa)
  D-glyceraldehyde + A + H2O = (R)-glycerate + AH2 + H(+)
- GckA, Glycerate 2-kinase (COG2379; EC 2.7.1.165): CBP33_RS04570 (WP_086913962.1, 447 aa), CBP33_RS10925 (WP_086914091.1, 434 aa)
  (R)-glycerate + ATP = (2R)-2-phosphoglycerate + ADP + H(+)
Not found in this genome: GntK (COG3265), GntF (COG1070), GarK (COG1929)
